Pathway: Proteasome - Methanochimaera problematica
KEGG pathway mefw03050
Organism: Methanochimaera problematica (Prokaryotes > Archaea > Methanobacteriota > Methanochimaera)
The steps and any description are KEGG's general ones. This genome's genes are matched to them by orthology.
Only part of this genome's gene assignments is listed here.
Class: Genetic Information Processing > Folding, sorting and degradation

Genes:
  F1737_02310: proteasome-activating nucleotidase [K03420]
  psmA (F1737_06655): archaeal proteasome endopeptidase complex subunit alpha [K03432; EC 3.4.25.1]
  psmB (F1737_04215): archaeal proteasome endopeptidase complex subunit beta [K03433; EC 3.4.25.1]
